# O-Antigen nucleotide sugar biosynthesis - Streptococcus equi subsp. zooepidemicus H70
KEGG pathway seq00541
Organism: Streptococcus equi subsp. zooepidemicus H70 (Prokaryotes > Bacteria > Bacilli > Streptococcus)
Derived from the reference map by orthology, which does not show that the pathway is active here.
Class: Metabolism > Glycan biosynthesis and metabolism

The O-antigen is a repetitive glycan polymer with a repeat unit of two to six sugar residues, and comprises the outermost and immunogenic domain of the lipopolysaccharide (map00540). Most of the sugar residues are derived from nucleotide sugars and the genes for their biosynthesis seem to be well conserved among Gram-negative bacterial species. They include UDP-sugars synthesized from Glc-1P via UDP-Glc or from GlcNAc-1P via UDP-GlcNAc, GDP-sugars synthesized from Fru-6P via GDP-Man, and dTDP-sugars and CDP-sugars synthesized from Glc-1P via dTDP-Glc and CDP-Glc, respectively. CMP-sugars are also synthesized from UDP-GlcNAc. The O-antigen nucleotide sugar biosynthesis genes often form gene clusters with glycosyltransferase genes and other processing genes such as for translocation and polymerization.

[dTDP-L-Rha biosynthesis, Glc-1P => dTDP-L-Rha (module M00793, complete in this genome)]
1. D-Glucose 1-phosphate => dTDP-glucose. dTTP + D-Glucose 1-phosphate <=> Diphosphate + dTDP-glucose (R02328, EC 2.7.7.24). Catalysed by glucose-1-phosphate thymidylyltransferase: SZO_07260.
2. dTDP-glucose => dTDP-4-oxo-6-deoxy-D-glucose. dTDP-glucose <=> dTDP-4-oxo-6-deoxy-D-glucose + H2O (R06513, EC 4.2.1.46). Catalysed by dTDP-glucose 4,6-dehydratase: SZO_07280.
3. dTDP-4-oxo-6-deoxy-D-glucose <=> dTDP-4-dehydro-beta-L-rhamnose (R06514, EC 5.1.3.13). Catalysed by dTDP-4-dehydrorhamnose 3,5-epimerase: SZO_07270.
4. dTDP-4-dehydro-beta-L-rhamnose => dTDP-L-rhamnose. dTDP-L-rhamnose + NADP+ <=> dTDP-4-dehydro-beta-L-rhamnose + NADPH + H+ (R02777, EC 1.1.1.133). Catalysed by dTDP-4-dehydrorhamnose reductase: SZO_11240.

[Further reactions]
- UDP-glucose => UDP-glucuronate. UDP-glucose + H2O + 2 NAD+ <=> UDP-glucuronate + 2 NADH + 2 H+ (R00286, EC 1.1.1.22). Catalysed by UDPglucose 6-dehydrogenase: SZO_01710.
- D-Glucose 1-phosphate <=> UDP-glucose. UTP + D-Glucose 1-phosphate <=> Diphosphate + UDP-glucose (R00289, EC 2.7.7.9). Catalysed by UTP--glucose-1-phosphate uridylyltransferase: hasC2 (SZO_17510), hasC1 (SZO_01720).
- N-Acetyl-alpha-D-glucosamine 1-phosphate => UDP-N-acetyl-alpha-D-glucosamine. UTP + N-Acetyl-alpha-D-glucosamine 1-phosphate <=> Diphosphate + UDP-N-acetyl-alpha-D-glucosamine (R00416, EC 2.7.7.23). Catalysed by bifunctional UDP-N-acetylglucosamine pyrophosphorylase / glucosamine-1-phosphate N-acetyltransferase: SZO_01730, SZO_04770.

[Other genes on the map]
- SZO_11110: UDP-glucose 4-epimerase [K01784; EC 5.1.3.2]
- SZO_02350: UDP-glucose 4-epimerase [K01784; EC 5.1.3.2]
- SZO_16120: mannose-6-phosphate isomerase [K01809; EC 5.3.1.8]

[Compounds on the reference map, across all species]
UDP-glucose; UDP-N-acetyl-alpha-D-glucosamine; UDP-alpha-D-galactose; D-Fructose 6-phosphate; GDP-mannose; D-Glucose 1-phosphate; CMP-N-acetylneuraminate; UDP-glucuronate; UDP-N-acetyl-D-galactosamine; N-Acetylneuraminate; D-Mannose 6-phosphate; GDP-L-fucose; CDP-glucose; UDP-D-galacturonate; D-Mannose 1-phosphate; N-Acetyl-D-mannosamine; dTDP-4-dehydro-beta-L-rhamnose; dTDP-glucose; UDP-N-acetyl-D-mannosamine; CDP-4-dehydro-6-deoxy-D-glucose; GDP-4-dehydro-6-deoxy-D-mannose; CDP-abequose; UDP-L-iduronate; GDP-6-deoxy-D-talose; GDP-6-deoxy-D-mannose; dTDP-6-deoxy-beta-L-talose; dTDP-L-rhamnose; CDP-3,6-dideoxy-D-glucose; CDP-3,6-dideoxy-D-mannose; UDP-alpha-D-galactofuranose; dTDP-4-amino-4,6-dideoxy-D-glucose; CDP-4-dehydro-3,6-dideoxy-D-glucose; dTDP-4-amino-4,6-dideoxy-D-galactose; N-Acetyl-alpha-D-glucosamine 1-phosphate; UDP-N-acetyl-2-amino-2-deoxy-D-glucuronate; UDP-2-acetamido-4-dehydro-2,6-dideoxyglucose; UDP-2-acetamido-4-amino-2,4,6-trideoxy-alpha-D-glucose; dTDP-4-acetamido-4,6-dideoxy-D-glucose; UDP-N-acetyl-D-mannosaminouronate; dTDP-D-fucose; dTDP-4-oxo-6-deoxy-D-glucose; dTDP-3-oxo-6-deoxy-D-glucose; dTDP-3-amino-3,6-dideoxy-D-glucose; UDP-N-acetyl-D-galactosaminuronic acid; CDP-4-dehydro-3,6-dideoxy-D-glucose epimer; CDP-ascarylose; UDP-2,3-diacetamido-2,3-dideoxy-alpha-D-glucuronate; UDP-2,3-diacetamido-2,3-dideoxy-alpha-D-mannuronate; UDP-2-acetamido-2,6-dideoxy-beta-L-arabino-hexos-4-ulose; dTDP-3-amino-3,6-dideoxy-alpha-D-galactopyranose; dTDP-3-dehydro-6-deoxy-alpha-D-galactopyranose; UDP-4-amino-4,6-dideoxy-N-acetyl-beta-L-altrosamine; UDP-2,4-bis(acetamido)-2,4,6-trideoxy-beta-L-altropyranose; 2,4-Bis(acetamido)-2,4,6-trideoxy-beta-L-altropyranose; Pseudaminic acid; CMP-pseudaminic acid; dTDP-3-acetamido-3,6-dideoxy-alpha-D-galactopyranose; UDP-2-acetamido-3-amino-2,3-dideoxy-alpha-D-glucuronate; UDP-2-acetamido-2-deoxy-alpha-D-ribo-hex-3-uluronate; dTDP-4-acetamido-4,6-dideoxy-alpha-D-galactose; GDP-4-dehydro-3,6-dideoxy-alpha-D-mannose; GDP-beta-L-colitose; GDP-4-amino-4,6-dideoxy-alpha-D-mannose; GDP-4-acetamido-4,6-dideoxy-alpha-D-mannose; dTDP-alpha-D-fucofuranose; UDP-2-acetamido-2,6-dideoxy-beta-L-talose; UDP-2-acetamido-2,6-dideoxy-beta-L-lyxo-4-hexulose; UDP-N-acetyl-beta-L-fucosamine; UDP-2-acetamido-2-deoxy-alpha-D-galacturonamide; UDP-2,3-dideoxy-2-acetamido-3-acetamidino-alpha-D-mannuronic acid; UDP-2-acetamido-4-(D-alanylamino)-2,4,6-trideoxy-alpha-D-glucopyranose; UDP-2-acetamido-4-(D-alanylamino)-2,4,6-trideoxy-alpha-D-mannopyranose; 2-Acetamido-4-(D-alanylamino)-2,4,6-trideoxy-D-mannopyranose; 5-N-Acetyl-7-N-(D-alanyl)-legionaminic acid; CMP-5-N-acetyl-7-N-(D-alanyl)-legionaminic acid; UDP-2,4-diacetamido-2,4,6-trideoxy-beta-L-idose; UDP-2,4-diacetamido-2,4,6-trideoxy-beta-L-gulose; 2,4-Diacetamido-2,4,6-trideoxy-beta-L-gulose; 5,7-Diacetamido-3,5,7,9-tetradeoxy-L-glycero-D-galacto-non-2-ulosonic acid; CMP-5,7-diacetamido-3,5,7,9-tetradeoxy-L-glycero-D-galacto-non-2-ulosonic acid; dTDP-3-acetamido-3,6-dideoxy-alpha-D-glucose; UDP-2-acetamido-2,6-dideoxy-beta-L-mannose; UDP-2-acetamido-2,6-dideoxy-beta-L-glucose; UDP-2-acetamido-2,6-dideoxy-alpha-D-galactose; UDP-2-acetamido-2,6-dideoxy-alpha-D-glucose; UDP-2,6-dideoxy-2-acetamidino-beta-L-galactose; UDP-4-amino-4,6-dideoxy-N-acetyl-beta-L-idosamine; GDP-N-formyl-alpha-D-perosamine; UDP-2-acetamido-4-amino-2,4,6-trideoxy-D-galactose; UDP-2-acetamido-2-deoxy-L-altruronic acid

[Modules complete in this genome]
- dTDP-L-Rha biosynthesis, Glc-1P => dTDP-L-Rha (M00793)

[Related pathways]
- Amino sugar and nucleotide sugar metabolism
